XMP biosynthesis via salvage pathway in Azonexus hydrophilus

Class: Purine metabolism. Proteins placed by automatic annotation (unreviewed entries).

Sub-pathway: XMP from xanthine
Step 1 of 1: xanthine phosphoribosyltransferase (EC 2.4.2.22); hypoxanthine phosphoribosyltransferase (EC 2.4.2.8). Genes: gpt (BJN45_16865, A0A1R1HZD7)
  XMP + diphosphate = xanthine + 5-phospho-alpha-D-ribose 1-diphosphate [RHEA:10800]
  GMP + diphosphate = guanine + 5-phospho-alpha-D-ribose 1-diphosphate [RHEA:25424]
  IMP + diphosphate = hypoxanthine + 5-phospho-alpha-D-ribose 1-diphosphate [RHEA:17973]
